L-cysteine biosynthesis in Paenirhodobacter ferrireducens

Class: Amino-acid biosynthesis. Proteins placed by automatic annotation (unreviewed entries).

Sub-pathway: L-cysteine from L-serine
Step 1 of 2: serine O-acetyltransferase (EC 2.3.1.30). Genes: cysE (EOW65_13565, A0A443LBA3)
  L-serine + acetyl-CoA = O-acetyl-L-serine + CoA [RHEA:24560]
